Citric acid cycle in Streptococcus macedonicus ACA DC 198
Subsystem of AGORA2 Streptococcus macedonicus ACA DC 198, a genome-scale metabolic model of Streptococcus macedonicus ACA DC 198, version 2.01. It holds 11 reactions and 4 genes.

reaction | equation | compartment | EC | gene rule | PMID
ACONTa: aconitase (half-reaction A, Citrate hydro-lyase) | Citrate ⇌ cis-Aconitate + H2O | cytosol | 4.2.1.3 | unknown gene and SMA_RS03450 | -
ACONTb: aconitase (half-reaction B, Isocitrate hydro-lyase) | cis-Aconitate + H2O ⇌ Isocitrate | cytosol | 4.2.1.3 | SMA_RS03450 and unknown gene | -
ICDHx: isocitrate dehydrogenase NAD | Isocitrate + NAD+ ⇌ 2-Oxoglutarate + CO2 + NADH | cytosol | 1.1.1.41 | - | -
ICDHyr: isocitrate dehydrogenase (NADP) | Isocitrate + NADP+ ⇌ 2-Oxoglutarate + CO2 + NADPH | cytosol | 1.1.1.42 | - | -
ME1: malic enzyme (NAD) | L-malate + NAD+ → CO2 + NADH + Pyruvate | cytosol | 1.1.1.38 | SMA_RS09415 | -
OAASr: Oxaloacetate synthase, reversible | Citrate + CoA + H+ ⇌ Acetyl-CoA + H2O + Oxaloacetate | cytosol | 2.3.3.1, 2.3.3.3, 4.1.3.7 | SMA_RS03455 | -
FRD2: fumarate reductase | Fumarate + Menaquinol 8 → Menaquinone 8 + Succinate | cytosol | 1.3.99.1 | unknown genes and SMA_RS08915 and unknown genes | -
SUCD1: succinate dehydrogenase | FAD + Succinate ⇌ FADH2 + Fumarate | cytosol | 1.3.5.2 | SMA_RS08915 | -
FRD3: fumarate reductase | 2-Demethylmenaquinol 8 + Fumarate → 2-Demethylmenaquinone 8 + Succinate | cytosol | 1.3.99.1 | unknown gene and SMA_RS08915 and unknown genes | -
SUCDi: succinate dehydrogenase (irreversible) | Ubiquinone-8 + Succinate → Fumarate + Ubiquinol-8 | cytosol | 1.3.5.2 | unknown genes and SMA_RS08915 and unknown genes | -
FRD7: fumarate reductase | Fumarate + Ubiquinol-8 → Ubiquinone-8 + Succinate | cytosol | 1.3.99.1 | - | -

Genes: SMA_RS03450, SMA_RS08915, SMA_RS09415, SMA_RS03455